Nicotinate and nicotinamide metabolism - Thalassotalea sp. HSM 43
KEGG pathway tht00760
Organism: Thalassotalea sp. HSM 43 (Prokaryotes > Bacteria > other Gammaproteobacteria > Thalassotalea)
Derived from the reference map by orthology, which does not show that the pathway is active here.
Class: Metabolism > Metabolism of cofactors and vitamins

NAD biosynthesis, aspartate => quinolinate => NAD (module M00115, complete in this genome):
Step 1: L-Aspartate => Iminoaspartate. L-Aspartate + Oxygen <=> Iminoaspartate + Hydrogen peroxide (R00481, EC 1.4.3.16). Catalysed by L-aspartate oxidase: nadB (E2K93_12025).
Step 2: Iminoaspartate => Quinolinate. Quinolinate + 2 H2O + Orthophosphate <=> Iminoaspartate + Glycerone phosphate (R04292, EC 2.5.1.72). Catalysed by quinolinate synthase: nadA (E2K93_02320).
Step 3: Quinolinate => Nicotinate D-ribonucleotide. Nicotinate D-ribonucleotide + Diphosphate + CO2 <=> Quinolinate + 5-Phospho-alpha-D-ribose 1-diphosphate (R03348, EC 2.4.2.19). Catalysed by nicotinate-nucleotide pyrophosphorylase (carboxylating): nadC (E2K93_10820).
Step 4: Nicotinate D-ribonucleotide <=> Deamino-NAD+. ATP + Nicotinate D-ribonucleotide <=> Diphosphate + Deamino-NAD+ (R03005, EC 2.7.7.18). Catalysed by nicotinate-nucleotide adenylyltransferase: nadD (E2K93_14430).
Step 5: Deamino-NAD+ => NAD+. ATP + Deamino-NAD+ + Ammonia <=> AMP + Diphosphate + NAD+ (R00189, EC 6.3.1.5). Catalysed by NAD+ synthase: nadE (E2K93_13110).

Further reactions:
* Maleamate => Maleic acid. Maleic acid + Ammonia <=> Maleamate + H2O (R03540, EC 3.5.1.107). Catalysed by maleamate amidohydrolase: E2K93_08920, E2K93_09015.
* Maleic acid <=> Fumarate (R01087, EC 5.2.1.1). Catalysed by maleate isomerase: E2K93_09040, E2K93_09090.
* Succinate semialdehyde => Succinate. Succinate semialdehyde + NAD+ + H2O <=> Succinate + NADH + H+ (R00713, EC 1.2.1.16). Catalysed by succinate-semialdehyde dehydrogenase / glutarate-semialdehyde dehydrogenase: E2K93_07390, E2K93_09195.
* Succinate semialdehyde => Succinate. Succinate semialdehyde + NADP+ + H2O <=> Succinate + NADPH + H+ (R00714, EC 1.2.1.16, 1.2.1.79). Catalysed by succinate-semialdehyde dehydrogenase / glutarate-semialdehyde dehydrogenase: E2K93_07390, E2K93_09195.
* Nicotinate D-ribonucleotide => Nicotinate D-ribonucleoside. Nicotinate D-ribonucleotide + H2O <=> Nicotinate D-ribonucleoside + Orthophosphate (R03346, EC 3.1.3.5). Catalysed by 5'/3'-nucleotidase: surE (E2K93_12150).
* Nicotinate D-ribonucleoside <=> Nicotinate. Nicotinate D-ribonucleoside + Orthophosphate <=> Nicotinate + alpha-D-Ribose 1-phosphate + H+ (R02295, EC 2.4.2.1). Catalysed by purine-nucleoside phosphorylase: deoD (E2K93_16820).
* Deamino-NAD+ => Nicotinate D-ribonucleotide. Deamino-NAD+ + H2O <=> AMP + Nicotinate D-ribonucleotide (R03004, EC 3.6.1.9). Catalysed by nucleoside triphosphate diphosphatase: mazG (E2K93_12100).
* NAD+ => Nicotinamide D-ribonucleotide. NAD+ + H2O <=> AMP + Nicotinamide D-ribonucleotide (R00103, EC 3.6.1.9). Catalysed by nucleoside triphosphate diphosphatase: mazG.
* Nicotinamide D-ribonucleotide <=> NAD+. ATP + Nicotinamide D-ribonucleotide <=> Diphosphate + NAD+ (R00137, EC 2.7.7.18). Catalysed by nicotinate-nucleotide adenylyltransferase: nadD.
* NAD+ => NADP+. ATP + NAD+ <=> ADP + NADP+ (R00104, EC 2.7.1.23). Catalysed by NAD+ kinase: nadK (E2K93_03290).
* NAD+ <=> NADP+. NADPH + NAD+ <=> NADP+ + NADH (R00112, EC 1.6.1.1). Catalysed by NAD(P) transhydrogenase: E2K93_00235.
* NAD+ => Nicotinamide. NAD+ + Histone N6-acetyl-L-lysine + H2O <=> Nicotinamide + Histone-L-lysine + O-Acetyl-ADP-ribose + H+ (R10633, EC 2.3.1.286). Catalysed by NAD-dependent protein deacetylase/lipoamidase: E2K93_14285.
* NAD+ => Nicotinamide. NAD+ + Protein N6-acetyl-L-lysine + H2O <=> Nicotinamide + Protein lysine + O-Acetyl-ADP-ribose + H+ (R10634, EC 2.3.1.286). Catalysed by NAD-dependent protein deacetylase/lipoamidase: E2K93_14285.
* NAD+ <=> NADP+. NADPH + NAD+ + H+ <=> NADP+ + NADH + H+ (R13176, EC 7.1.1.1). Catalysed by proton-translocating NAD(P)+ transhydrogenase subunit alpha: E2K93_14035; proton-translocating NAD(P)+ transhydrogenase subunit beta: pntB (E2K93_14040).
* Nicotinamide D-ribonucleotide => Nicotinamide-beta-riboside. Nicotinamide D-ribonucleotide + H2O <=> Nicotinamide-beta-riboside + Orthophosphate (R02323, EC 3.1.3.5). Catalysed by 5'/3'-nucleotidase: surE.
* Nicotinamide-beta-riboside <=> Nicotinamide. Nicotinamide-beta-riboside + Orthophosphate <=> Nicotinamide + alpha-D-Ribose 1-phosphate (R02294, EC 2.4.2.1). Catalysed by purine-nucleoside phosphorylase: deoD.

Modules complete in this genome:
* NAD biosynthesis, aspartate => quinolinate => NAD (M00115)
* NAD biosynthesis, tryptophan => quinolinate => NAD (M00912)
